FMN biosynthesis in Cobetia crustatorum

Class: Cofactor biosynthesis. Proteins placed by automatic annotation (unreviewed entries).

Sub-pathway: FMN from riboflavin (ATP route)
Step 1 of 1: riboflavin kinase (EC 2.7.1.26); FAD synthase (EC 2.7.7.2). Genes: ribF (FQP86_16075, A0A558HET3)
  riboflavin + ATP = FMN + ADP + H(+) [RHEA:14357]
  FMN + ATP + H(+) = FAD + diphosphate [RHEA:17237]
